Motor proteins - Bombus affinis (rusty patched bumble bee)
KEGG pathway baff04814
Organism: Bombus affinis (rusty patched bumble bee) (Eukaryotes > Animals > Insects > Hymenoptera)
Derived from the reference map by orthology, which does not show that the pathway is active here.
Class: Cellular Processes > Cell motility

## Genes
- Dhc64C (126919198): dynein heavy chain, cytoplasmic isoform X1 [K10413]
- btv (126915495): cytoplasmic dynein 2 heavy chain 1 [K10414]
- sw (126920991): cytoplasmic dynein 1 intermediate chain-like isoform X1 [K10415]
- Dlic (126916984): cytoplasmic dynein 1 light intermediate chain 2 isoform X1 [K10416]
- 126920490: cytoplasmic dynein 2 light intermediate chain 1 isoform X1 [K10417]
- 126925817: dynein light chain 2, cytoplasmic [K10418]
- robl (126914540): dynein light chain roadblock-type 2 [K10419]
- Dlc90F (126921183): dynein light chain Tctex-type [K10420]
- Dhc1 (126915048): dynein axonemal heavy chain 5 isoform X1 [K10408]
- 126915051: dynein axonemal heavy chain 7-like isoform X1 [K10408]
- Dnah3 (126917226): dynein axonemal heavy chain 3 isoform X1 [K10408]
- Dhc62B (126917505): dynein axonemal heavy chain 12 [K10408]
- Dhc36C (126918131): dynein axonemal heavy chain 7 [K10408]
- Dhc98D (126920232): dynein axonemal heavy chain 10 [K10408]
- 126922037: dynein axonemal heavy chain 7-like isoform X1 [K10408]
- Dhc16F (126922728): dynein axonemal heavy chain 6 [K10408]
- Dhc93AB (126924202): dynein beta chain, ciliary [K10408]
- kl-2 (126924253): dynein axonemal heavy chain 2 [K10408]
- kl-3 (126924254): dynein axonemal heavy chain 8 [K10408]
- 126921423: dynein intermediate chain 2, ciliary [K10409]
- Dnai2 (126924554): dynein axonemal intermediate chain 2 isoform X1 [K11143]
- 126922683: dynein axonemal intermediate chain 3-like isoform X1 [K24722]
- 126925200: dynein axonemal intermediate chain 3-like [K24722]
- 126915973: dynein axonemal intermediate chain 4 [K24723]
- Dnali1 (126914359): axonemal dynein light intermediate polypeptide 1 [K10410]
- 126919532: dynein axonemal light chain 1-like [K10411]
- 126924728: dynein axonemal light chain 1-like [K10411]
- 126922024: dynein axonemal light chain 4-like isoform X1 [K10412]
- 126922208: dynein axonemal light chain 4-like [K10412]
- DCTN1-p150 (126924214): dynactin subunit 1-like isoform X1 [K04648]
- DCTN2-p50 (126916557): dynactin subunit 2 [K10424]
- DCTN3-p24 (126920409): uncharacterized protein LOC126920409 [K10425]
- DCTN4-p62 (126914584): dynactin subunit 4 isoform X1 [K10426]
- DCTN5-p25 (126917415): dynactin subunit 5 isoform X1 [K10427]
- DCTN6-p27 (126919629): dynactin subunit 6 isoform X1 [K10428]
- Arp1 (126924095): actin-related protein 1 [K16575]
- Arp10 (126918111): actin-related protein 10 [K16576]
- cpa (126921768): F-actin-capping protein subunit alpha [K10364]
- cpb (126922159): F-actin-capping protein subunit beta isoform X1 [K10365]
- 126918970: bicaudal D-related protein homolog [K16756]
- hook (126919659): protein Hook homolog 3 isoform X1 [K16536]
- 126914468: tubulin alpha-1C chain-like isoform X1 [K07374]
- 126915685: tubulin alpha-1 chain-like [K07374]
- 126921079: tubulin alpha-1 chain [K07374]
- 126923898: tubulin alpha-1 chain-like [K07374]
- 126924223: tubulin alpha chain-like [K07374]
- 126924331: tubulin alpha chain-like [K07374]
- 126924581: tubulin alpha-1 chain-like [K07374]
- 126914467: tubulin beta chain-like [K07375]
- 126914469: tubulin beta-1 chain [K07375]
- 126914471: tubulin beta chain-like [K07375]
- 126914495: tubulin beta chain-like [K07375]
- 126923122: tubulin beta-4B chain-like [K07375]
- 126921249: tubulin gamma-2 chain [K10389]
- 126917143: tubulin delta chain-like [K10390]
- 126925176: tubulin epsilon chain-like [K10391]
- Khc (126917887): kinesin heavy chain isoform X1 [K10396; EC 5.6.1.3]
- Klc (126920668): kinesin light chain isoform X1 [K10407]
- Klp64D (126918858): kinesin-like protein KIF3A [K10394]
- Klp68D (126922812): kinesin-like protein KIF3B [K20196]
- Kap3 (126913882): kinesin-associated protein 3 [K25388]
- 126925175: osmotic avoidance abnormal protein 3-like [K20198]
- unc-104 (126917558): kinesin-like protein unc-104 isoform X1 [K10392]
- 126919097: daxx-like protein [K17914]
- Khc-73 (126926294): kinesin-like protein KIF13A isoform X1 [K17914]
- neb (126928909): kinesin-like protein KIF14 isoform X1 [K17915]
- 126921951: kinesin-related protein 4-like isoform X1 [K17916]
- Klp98A (126922182): kinesin-like protein Klp98A isoform X1 [K17916]
- Klp3A (126920040): chromosome-associated kinesin KIF4 [K10395]
- Klp31E (126921706): kinesin-like protein KIF21A isoform X1 [K24185]
- 126917735: kinesin-like protein Klp61F [K10398]
- 126919299: kinesin-like protein Klp61F [K10398]
- 126918188: kinesin-like protein KIF20A [K10402]
- 126923231: kinesin-like protein KIF23 [K17387]
- 126923233: kinesin-like protein KIF23 isoform X1 [K17387]
- 126921498: kinesin-related protein 4-like [K11498]
- 126921501: uncharacterized protein LOC126921501 isoform X1 [K11498]
- 126918466: kinesin-like protein KIF18A [K10401]
- 126920274: kinesin-like protein KIF6 [K10397]
- 126913979: uncharacterized protein LOC126913979 isoform X1 [K10404]
- 126915970: kinesin-like protein KIF12 isoform X1 [K10399]
- Klp10A (126921820): kinesin-like protein KIF2A isoform X1 [K10393]
- 126926336: protein claret segregational-like [K10405; EC 5.6.1.4]
- Myo61F (126915959): unconventional myosin IC isoform X1 [K10356]
- 126917178: unconventional myosin-XIX-like isoform X1 [K10356]
- Myo31DF (126921892): unconventional myosin ID [K10356]
- 126923665: unconventional myosin-Ie-like isoform X1 [K10356]
- ninaC (126919156): neither inactivation nor afterpotential protein C isoform X1 [K08834; EC 2.7.11.1]
- 126923696: myosin-IIIb-like isoform X1 [K08834; EC 2.7.11.1]
- didum (126922512): unconventional myosin-Va isoform X1 [K10357]
- jar (126920829): myosin heavy chain 95F isoform X1 [K10358]
- ck (126921812): myosin-VIIa isoform X1 [K10359]
- 126915580: unconventional myosin-IXAa-like isoform X1 [K10360]
- Myo10A (126923632): uncharacterized protein LOC126923632 isoform X1 [K10361]
- 126923580: unconventional myosin-XVIIIa-like isoform X1 [K10362]
- Mhc (126920325): myosin heavy chain, muscle isoform X1 [K17751]
- zip (126926168): myosin heavy chain, non-muscle isoform X1 [K10352]
- Mlc-c (126922396): myosin-2 essential light chain isoform X1 [K12751]
- sqh (126922677): myosin regulatory light chain sqh [K12757]
- 126916347: actin, clone 205-like [K05692]
- 126916348: actin, clone 205-like [K05692]
- 126916351: actin, muscle [K05692]
- Arp1 (126916724): actin-5C [K05692]
- 126921010: actin, clone 403-like [K05692]
- TpnT (126915508): troponin T isoform X1 [K12046]
- Tm1 (126919407): tropomyosin isoform X1 [K10373]
- Tm2 (126922596): tropomyosin-1 [K10373]
- 126915810: tropomyosin-2-like [K10374]
